Protein biosynthesis > organelle machinery > plastidial ribosome > large ribosomal subunit proteome > component psRPL29
Phyllostachys edulis, MapMan bin assignment (PLAZA 5.0)

Identifier: 17.7.2.1.25
Parent bin: Protein biosynthesis > organelle machinery > plastidial ribosome > large ribosomal subunit proteome

Genes assigned to this bin (2):
- PH02Gene00990
- PH02Gene06489
